Organism: Paenirhodobacter hankyongi. Proteins placed by automatic annotation (unreviewed entries).

Sub-pathway: 4-methyl-5-(2-phosphoethyl)-thiazole from 5-(2-hydroxyethyl)-4-methylthiazole
Step 1 of 1: hydroxyethylthiazole kinase (EC 2.7.1.50). Genes: thiM (DYS74_08495, A0A421BQV5)
  5-(2-hydroxyethyl)-4-methylthiazole + ATP = 4-methyl-5-(2-phosphooxyethyl)-thiazole + ADP + H(+) [RHEA:24212]

Sub-pathway: thiamine phosphate from 4-amino-2-methyl-5-diphosphomethylpyrimidine and 4-methyl-5-(2-phosphoethyl)-thiazole
Step 1 of 1: thiamine phosphate synthase (EC 2.5.1.3). Genes: thiE (DYS74_08500, A0A421BQV8)
  2-[(2R,5Z)-2-carboxy-4-methylthiazol-5(2H)-ylidene]ethyl phosphate + 4-amino-2-methyl-5-(diphosphooxymethyl)pyrimidine + 2 H(+) = thiamine phosphate + CO2 + diphosphate [RHEA:47844]
  4-methyl-5-(2-phosphooxyethyl)-thiazole + 4-amino-2-methyl-5-(diphosphooxymethyl)pyrimidine + H(+) = thiamine phosphate + diphosphate [RHEA:22328]
  2-(2-carboxy-4-methylthiazol-5-yl)ethyl phosphate + 4-amino-2-methyl-5-(diphosphooxymethyl)pyrimidine + 2 H(+) = thiamine phosphate + CO2 + diphosphate [RHEA:47848]

Not placed at a step:
Member: aminopyrimidine aminohydrolase (EC 3.5.99.2). Genes: tenA (DYS74_08510, A0A421BQV7)
  4-amino-5-aminomethyl-2-methylpyrimidine + H2O = 4-amino-5-hydroxymethyl-2-methylpyrimidine + NH4(+) [RHEA:31799]
  thiamine + H2O = 5-(2-hydroxyethyl)-4-methylthiazole + 4-amino-5-hydroxymethyl-2-methylpyrimidine + H(+) [RHEA:17509]
Other members. Genes: thiD (DYS74_08505, A0A421BQV6)

Pathway: thiamine diphosphate biosynthesis (cofactor biosynthesis) in Paenirhodobacter hankyongi.
